Organism: Candidatus Peregrinibacteria bacterium, genome GCA_016699145.1 (Other_Bacteria); 2 of 12 orthologous groups of one pathway present.

- LysA, Diaminopimelate decarboxylase (COG0019; EC 4.1.1.20): IPG41_00305 (QQR55008.1, 89 aa)
- LysX, LysW-2-aminoadipate ligase (COG0189; EC 6.3.2.43): IPG41_02025 (QQR55313.1, 336 aa)
Not found in this genome: MetL1 (COG0527), Asd (COG0136), DapA (COG0329), DapB (COG0289), DapD (COG2171), AbgB (COG1473), DapF (COG0253), ARO8 (COG1167), Lys2b (COG3320), Saccharopine reductase (COG1748)

Pathway or system: Lysine biosynthesis.
